Glycolysis / Gluconeogenesis in Nocardioides sp. JS614
Subsystem of KBase model GCF_000015265.1, a genome-scale metabolic model of Nocardioides sp. JS614. It holds 19 reactions and 43 genes.
The model file names no subsystems; reactions are grouped by the subsystem or pathway that their identifiers have in BiGG, VMH, KEGG or MetaCyc, so a group may be only a fragment of its pathway.

reaction | equation | compartment | EC | gene rule | PMID
rxn00781_c0: D-Glyceraldehyde-3-phosphate:NAD+ oxidoreductase(phosphorylating) | NAD + Phosphate + Glyceraldehyde3-phosphate <-> NADH + H+ + 1,3-Bisphospho-D-glycerate | cytosol | 1.2.1.12, 1.2.1.59 | NOCA_RS00850 and NOCA_RS14300 | -
rxn01100_c0: ATP:3-phospho-D-glycerate 1-phosphotransferase | ATP + 3-Phosphoglycerate <-> ADP + 1,3-Bisphospho-D-glycerate | cytosol | 2.7.2.3 | NOCA_RS14305 | -
rxn01103_c0: 3-Phospho-D-glyceroyl phosphate phosphohydrolase | H2O + 1,3-Bisphospho-D-glycerate -> Phosphate + H+ + 3-Phosphoglycerate | cytosol | 3.6.1.7 | NOCA_RS23440 | -
rxn01106_c0: 2-Phospho-D-glycerate 2,3-phosphomutase | 2-Phospho-D-glycerate <-> 3-Phosphoglycerate | cytosol | 5.4.2.1, 5.4.2.11, 5.4.2.12 | NOCA_RS21925 | -
rxn00305_c0: GTP:oxaloacetate carboxy-lyase (adding GTP;phosphoenolpyruvate-forming) | Oxaloacetate + GTP -> CO2 + GDP + Phosphoenolpyruvate | cytosol | 4.1.1.32 | NOCA_RS22555 and NOCA_RS02355 and NOCA_RS24105 | -
rxn00148_c0: ATP:pyruvate 2-O-phosphotransferase | ATP + Pyruvate <-> ADP + Phosphoenolpyruvate + H+ | cytosol | 2.7.1.40 | NOCA_RS16785 | -
rxn00459_c0: 2-phospho-D-glycerate hydro-lyase (phosphoenolpyruvate-forming) | 2-Phospho-D-glycerate <-> H2O + Phosphoenolpyruvate | cytosol | 4.2.1.11 | NOCA_RS06130 | -
rxn00499_c0: (S)-Lactate:NAD+ oxidoreductase | NAD + L-Lactate <-> NADH + Pyruvate + H+ | cytosol | 1.1.1.27 | NOCA_RS02815 and NOCA_RS11445 | -
rxn00011_c0: pyruvate:thiamin diphosphate acetaldehydetransferase (decarboxylating) | Pyruvate + TPP + H+ -> CO2 + 2-Hydroxyethyl-ThPP | cytosol | 1.2.4.1, 2.2.1.6, 4.1.1.1 | (NOCA_RS18650 and NOCA_RS18655) or (NOCA_RS00775 and NOCA_RS11525 and NOCA_RS12115) or (NOCA_RS24285 and NOCA_RS24290) | -
rxn02342_c0: 2-(alpha-Hydroxyethyl)thiamine diphosphate:lipoamide | Lipoamide + 2-Hydroxyethyl-ThPP <-> TPP + S-Acetyldihydrolipoamide | cytosol | 1.2.4.1 | (NOCA_RS00775 and NOCA_RS11525 and NOCA_RS12115) or (NOCA_RS24285 and NOCA_RS24290) | -
rxn01871_c0: acetyl-CoA:enzyme N6-(dihydrolipoyl)lysine S-acetyltransferase | Acetyl-CoA + Dihydrolipoamide <-> CoA + S-Acetyldihydrolipoamide | cytosol | 2.3.1.12 | NOCA_RS24010 | -
rxn00747_c0: D-glyceraldehyde-3-phosphate aldose-ketose-isomerase | Glyceraldehyde3-phosphate <-> Glycerone-phosphate | cytosol | 5.3.1.1 | NOCA_RS14310 | -
rxn00543_c0: Ethanol:NAD+ oxidoreductase | NAD + Ethanol <-> NADH + H+ + Acetaldehyde | cytosol | 1.1.1.1, 1.1.1.71 | NOCA_RS05075 and NOCA_RS13425 and NOCA_RS10160 and NOCA_RS18295 | -
rxn00506_c0: Acetaldehyde:NAD+ oxidoreductase | H2O + NAD + Acetaldehyde -> NADH + Acetate + 2 H+ | cytosol | 1.2.1.3, 1.2.1.5 | NOCA_RS06770 and NOCA_RS19350 and NOCA_RS25820 and NOCA_RS25810 and NOCA_RS19355 and NOCA_RS21725 and NOCA_RS12050 and NOCA_RS19875 and NOCA_RS12065 and NOCA_RS06975 and NOCA_RS12395 and NOCA_RS19870 | -
rxn00175_c0: Acetate:CoA ligase (AMP-forming) | ATP + CoA + Acetate <-> PPi + AMP + Acetyl-CoA + H+ | cytosol | 6.2.1.1 | NOCA_RS05770 and NOCA_RS03155 | -
rxn00704_c0: alpha-D-Glucose 1-phosphate 1,6-phosphomutase | Glucose-1-phosphate <-> D-glucose-6-phosphate | cytosol | 5.4.2.2, 5.4.2.5 | NOCA_RS23935 | -
rxn01977_c0: alpha-D-Glucose 6-phosphate ketol-isomerase | D-glucose-6-phosphate <-> beta-D-Glucose 6-phosphate | cytosol | 5.1.3.15, 5.3.1.9 | NOCA_RS14345 | -
rxn02380_c0: beta-D-Glucose 6-phosphate ketol-isomerase | beta-D-Glucose 6-phosphate <-> D-fructose-6-phosphate | cytosol | 5.3.1.9 | NOCA_RS14345 | -
rxn01171_c0: D-glucose 1-epimerase | D-Glucose <-> beta-D-Glucose | cytosol | 5.1.3.3 | NOCA_RS13895 and NOCA_RS18685 | -